Pyrimidine metabolism in Hymenobacter terrenus MIMtkLc17
Subsystem of EMBL GEMs Hymenobacter terrenus MIMtkLc17, a genome-scale metabolic model of Hymenobacter terrenus MIMtkLc17. It holds 3 reactions and 2 genes.
The model file names no subsystems; reactions are grouped by the subsystem or pathway that their identifiers have in BiGG, VMH, KEGG or MetaCyc, so a group may be only a fragment of its pathway.

1. DCTP deaminase (DCTPD2), EC 3.5.4.13
   CTP + H+ + H2O → Ammonium + UTP  (cytosol)
   Genes: WP_046242805.1

2. ITP:cytidine 5'-phosphotransferase (ITCY), EC 2.7.1.48
   Cytidine + ITP → CMP + H+ + IDP  (cytosol)
   Genes: WP_046247150.1

3. Uridine kinase (ITP:Uridine) (URIK3), EC 2.7.1.48
   ITP + Uridine → H+ + IDP + UMP  (cytosol)
   Genes: WP_046247150.1

Genes: WP_046242805.1, WP_046247150.1